Regulon: Prupe.1G500900 targets
Species: Prunus persica
Database: PlantRegMap
Method: promoter motif matches that lie in conserved elements or pass the FunTFBS conservation filter

Targets with a functional binding site (FunTFBS) (110):
Prupe.1G053800 Prupe.1G058700 Prupe.1G095400 Prupe.1G109600 Prupe.1G113100 Prupe.1G117900 Prupe.1G168200 Prupe.1G174700 Prupe.1G225000 Prupe.1G236000 Prupe.1G237800 Prupe.1G240100 Prupe.1G261500 Prupe.1G265800 Prupe.1G267100 Prupe.1G305500 Prupe.1G317200 Prupe.1G349300 Prupe.1G378600 Prupe.1G394700 Prupe.1G417900 Prupe.1G423900 Prupe.1G454400 Prupe.1G460200 Prupe.1G513600
Prupe.2G039000 Prupe.2G072000 Prupe.2G095000 Prupe.2G145800 Prupe.2G158000 Prupe.2G159300 Prupe.2G185800 Prupe.2G215600 Prupe.2G218600 Prupe.2G251300 Prupe.2G254100 Prupe.2G277800 Prupe.2G279900 Prupe.2G285100 Prupe.2G324200 Prupe.2G324500 Prupe.3G002300 Prupe.3G058800 Prupe.3G079900 Prupe.3G149600 Prupe.3G154900 Prupe.3G184700 Prupe.3G212800 Prupe.3G267800 Prupe.3G277100
Prupe.3G294000 Prupe.3G312900 Prupe.4G034500 Prupe.4G058600 Prupe.4G064700 Prupe.4G088400 Prupe.4G093200 Prupe.4G101300 Prupe.4G101500 Prupe.4G107700 Prupe.4G145200 Prupe.4G147900 Prupe.4G222100 Prupe.4G230600 Prupe.4G246000 Prupe.4G260700 Prupe.5G021400 Prupe.5G066800 Prupe.5G082300 Prupe.5G084500 Prupe.5G099200 Prupe.5G100000 Prupe.5G124500 Prupe.5G126900 Prupe.5G130900
Prupe.5G147200 Prupe.5G182700 Prupe.5G186100 Prupe.5G191200 Prupe.5G202600 Prupe.5G214100 Prupe.5G229200 Prupe.6G042100 Prupe.6G086100 Prupe.6G175400 Prupe.6G192200 Prupe.6G203300 Prupe.6G235100 Prupe.6G238800 Prupe.6G245700 Prupe.6G268500 Prupe.6G279400 Prupe.6G285800 Prupe.6G310500 Prupe.6G356600 Prupe.7G039400 Prupe.7G068900 Prupe.7G123900 Prupe.7G162700 Prupe.7G216200
Prupe.7G268300 Prupe.8G001000 Prupe.8G018000 Prupe.8G068000 Prupe.8G157200 Prupe.8G161300 Prupe.8G193100 Prupe.8G218600 Prupe.8G250000 Prupe.8G258500

Targets with a motif in a conserved element (331):
Prupe.1G018000, Prupe.1G034000, Prupe.1G060700, Prupe.1G062300, Prupe.1G078100, Prupe.1G107100, Prupe.1G113900, Prupe.1G135500, Prupe.1G137600, Prupe.1G138900, Prupe.1G151200, Prupe.1G178100, Prupe.1G179800, Prupe.1G193000, Prupe.1G196000, Prupe.1G204900, Prupe.1G210100, Prupe.1G212300, Prupe.1G274300, Prupe.1G308400, Prupe.1G311700, Prupe.1G320900, Prupe.1G326300, Prupe.1G328300, Prupe.1G333000,
Prupe.1G344700, Prupe.1G348700, Prupe.1G348800, Prupe.1G358500, Prupe.1G358900, Prupe.1G381800, Prupe.1G391800, Prupe.1G398400, Prupe.1G401600, Prupe.1G408900, Prupe.1G415200, Prupe.1G421500, Prupe.1G422700, Prupe.1G430600, Prupe.1G450100, Prupe.1G451300, Prupe.1G458800, Prupe.1G479100, Prupe.1G479200, Prupe.1G504200, Prupe.1G504300, Prupe.1G522800, Prupe.1G572700, Prupe.1G585100, Prupe.2G002000,
Prupe.2G003600, Prupe.2G007600, Prupe.2G008200, Prupe.2G019700, Prupe.2G027000, Prupe.2G057400, Prupe.2G073100, Prupe.2G093800, Prupe.2G098000, Prupe.2G098800, Prupe.2G142100, Prupe.2G154500, Prupe.2G189700, Prupe.2G196100, Prupe.2G198800, Prupe.2G203200, Prupe.2G205100, Prupe.2G205200, Prupe.2G209000, Prupe.2G210200, Prupe.2G214000, Prupe.2G218200, Prupe.2G230900, Prupe.2G231900, Prupe.2G235200,
Prupe.2G237000, Prupe.2G237800, Prupe.2G250200, Prupe.2G254200, Prupe.2G256500, Prupe.2G267200, Prupe.2G272100, Prupe.2G288600, Prupe.2G290500, Prupe.2G294400, Prupe.2G299400, Prupe.2G300100, Prupe.2G303500, Prupe.2G305400, Prupe.2G305500, Prupe.2G306600, Prupe.2G309000, Prupe.2G311600, Prupe.2G314300, Prupe.2G315000, Prupe.2G325300, Prupe.3G008500, Prupe.3G018500, Prupe.3G036000, Prupe.3G072500,
Prupe.3G077300, Prupe.3G084000, Prupe.3G087200, Prupe.3G087300, Prupe.3G096000, Prupe.3G104300, Prupe.3G107300, Prupe.3G112500, Prupe.3G120200, Prupe.3G120500, Prupe.3G126400, Prupe.3G126800, Prupe.3G132900, Prupe.3G133200, Prupe.3G133500, Prupe.3G134700, Prupe.3G150100, Prupe.3G166000, Prupe.3G178000, Prupe.3G197700, Prupe.3G198800, Prupe.3G207300, Prupe.3G212500, Prupe.3G215000, Prupe.3G223400,
Prupe.3G235900, Prupe.3G251900, Prupe.3G253000, Prupe.3G257000, Prupe.3G262200, Prupe.3G262600, Prupe.3G283200, Prupe.3G283800, Prupe.3G286100, Prupe.3G292400, Prupe.3G295000, Prupe.3G313500, Prupe.3G313900, Prupe.3G314800, Prupe.4G000500, Prupe.4G002500, Prupe.4G008200, Prupe.4G011000, Prupe.4G013700, Prupe.4G016600, Prupe.4G017800, Prupe.4G023000, Prupe.4G023300, Prupe.4G023500, Prupe.4G048700,
Prupe.4G051200, Prupe.4G051800, Prupe.4G052700, Prupe.4G053400, Prupe.4G055100, Prupe.4G055300, Prupe.4G068900, Prupe.4G071600, Prupe.4G075600, Prupe.4G090900, Prupe.4G108100, Prupe.4G111900, Prupe.4G116700, Prupe.4G119300, Prupe.4G137900, Prupe.4G158300, Prupe.4G164900, Prupe.4G182900, Prupe.4G190700, Prupe.4G198200, Prupe.4G199800, Prupe.4G217600, Prupe.4G220500, Prupe.4G250300, Prupe.4G263300,
Prupe.4G266700, Prupe.4G267600, Prupe.4G271000, Prupe.4G284900, Prupe.4G285400, Prupe.5G000300, Prupe.5G000700, Prupe.5G009100, Prupe.5G021200, Prupe.5G034300, Prupe.5G082100, Prupe.5G082200, Prupe.5G103600, Prupe.5G110200, Prupe.5G131600, Prupe.5G132000, Prupe.5G135200, Prupe.5G143700, Prupe.5G148300, Prupe.5G148700, Prupe.5G151800, Prupe.5G168400, Prupe.5G173100, Prupe.5G174400, Prupe.5G185700,
Prupe.5G190900, Prupe.5G198000, Prupe.5G207400, Prupe.5G207700, Prupe.5G210400, Prupe.5G212200, Prupe.5G212600, Prupe.5G215000, Prupe.5G218000, Prupe.5G236400, Prupe.5G240600, Prupe.5G241100, Prupe.5G244900, Prupe.6G000100, Prupe.6G001300, Prupe.6G001400, Prupe.6G014800, Prupe.6G026700, Prupe.6G037000, Prupe.6G040400, Prupe.6G041000, Prupe.6G049700, Prupe.6G049800, Prupe.6G050400, Prupe.6G050500,
Prupe.6G054700, Prupe.6G056300, Prupe.6G057400, Prupe.6G071300, Prupe.6G072200, Prupe.6G076500, Prupe.6G080700, Prupe.6G082200, Prupe.6G086800, Prupe.6G086900, Prupe.6G092600, Prupe.6G097500, Prupe.6G101800, Prupe.6G104300, Prupe.6G111400, Prupe.6G113500, Prupe.6G114300, Prupe.6G148600, Prupe.6G152200, Prupe.6G160600, Prupe.6G169400, Prupe.6G181300, Prupe.6G183200, Prupe.6G213200, Prupe.6G214400,
Prupe.6G220900, Prupe.6G223500, Prupe.6G227600, Prupe.6G229100, Prupe.6G231500, Prupe.6G234700, Prupe.6G242600, Prupe.6G245100, Prupe.6G245200, Prupe.6G249100, Prupe.6G257600, Prupe.6G268300, Prupe.6G270900, Prupe.6G279500, Prupe.6G310200, Prupe.6G312600, Prupe.6G321400, Prupe.6G325400, Prupe.6G326600, Prupe.6G339800, Prupe.6G340100, Prupe.6G340800, Prupe.6G355300, Prupe.6G357500, Prupe.6G357600,
Prupe.6G358500, Prupe.6G362000, Prupe.6G363000, Prupe.7G006000, Prupe.7G039300, Prupe.7G059700, Prupe.7G067900, Prupe.7G082100, Prupe.7G085600, Prupe.7G097300, Prupe.7G100100, Prupe.7G100200, Prupe.7G119200, Prupe.7G121700, Prupe.7G133200, Prupe.7G137700, Prupe.7G138100, Prupe.7G140600, Prupe.7G144400, Prupe.7G145200, Prupe.7G145400, Prupe.7G154600, Prupe.7G154700, Prupe.7G166500, Prupe.7G169700,
Prupe.7G174200, Prupe.7G191500, Prupe.7G198600, Prupe.7G213100, Prupe.7G219600, Prupe.7G222500, Prupe.7G222600, Prupe.7G227200, Prupe.7G236900, Prupe.7G248400, Prupe.7G251600, Prupe.7G252100, Prupe.7G257400, Prupe.7G267500, Prupe.8G011500, Prupe.8G016300, Prupe.8G091100, Prupe.8G091900, Prupe.8G105900, Prupe.8G119100, Prupe.8G172400, Prupe.8G173200, Prupe.8G178300, Prupe.8G202100, Prupe.8G206700,
Prupe.8G216500, Prupe.8G224900, Prupe.8G227900, Prupe.8G261600, Prupe.8G266900, Prupe.8G270700
